# RNA biosynthesis > RNA polymerase I-dependent transcription > transcription initiation factor (BRP1)

Organism: Actinidia chinensis
Source: MapMan bin assignment (PLAZA 5.0)

Genes assigned to this bin (1):
- Actinidia19175

Identifier: 15.2.2
Parent bin: RNA biosynthesis > RNA polymerase I-dependent transcription
